Riboflavin/FAD biosynthesis in Thermoanaerobacterium thermosaccharolyticum M0795

Genome GCF_000328545.1 (Clostridia); 7 of 12 orthologous groups present.

- ribA, GTP cyclohydrolase II (COG0807; EC 3.5.4.25): THETHE_RS00115 (WP_015310608.1, 396 aa)
- RibD1, Diaminohydroxyphosphoribosylaminopyrimidine deaminase (COG0117; EC 3.5.4.26): THETHE_RS00105 (WP_041589379.1, 360 aa)
- RibD2, 5-amino-6-(5-phosphoribosylamino)uracil reductase (COG1985; EC 1.1.1.193): THETHE_RS00105 (WP_041589379.1, 360 aa), THETHE_RS14710 (WP_256961452.1, 120 aa)
- RibB, 3,4-dihydroxy-2-butanone 4-phosphate synthase (COG0108; EC 4.1.99.12): THETHE_RS00115 (WP_015310608.1, 396 aa)
- RibE, 6,7-dimethyl-8-ribityllumazine synthase (COG0054; EC 2.5.1.78): THETHE_RS00120 (WP_015310609.1, 155 aa)
- RibC, Riboflavin synthase (COG0307; EC 2.5.1.9): THETHE_RS00110 (WP_015310607.1, 206 aa)
- RibF1, FAD synthase (COG0196; EC 2.7.7.2): THETHE_RS06640 (WP_015311613.1, 310 aa)
Not found in this genome: gch3 (COG2429), ArfB (COG1402), RibCA (COG1731), RifK (COG1339), RibL (COG0615)
